Solute transport > carrier-mediated transport > MFS superfamily > phosphate transporter (PHT4)
Musa acuminata, MapMan bin assignment (PLAZA 5.0)

Identifier: 24.2.2.7
Parent bin: Solute transport > carrier-mediated transport > MFS superfamily

Genes assigned to this bin (8):
Ma01_g00620, Ma01_g02090, Ma05_g31330, Ma06_g35550, Ma08_g32890, Ma10_g01160, Ma10_g22400, Ma11_g22560
